# Valine, leucine and isoleucine degradation - Humulus lupulus (common hop)
KEGG pathway hlp00280
Organism: Humulus lupulus (common hop) (Eukaryotes > Plants > Eudicots > Hemp family)
Derived from the reference map by orthology, which does not show that the pathway is active here.
Only part of this genome's gene assignments is listed here.
Class: Metabolism > Amino acid metabolism

Leucine degradation, leucine => acetoacetate + acetyl-CoA (module M00036, complete in this genome)
(1) L-Leucine <=> 4-Methyl-2-oxopentanoate. L-Leucine + 2-Oxoglutarate <=> 4-Methyl-2-oxopentanoate + L-Glutamate (R01090, EC 2.6.1.42). Catalysed by branched-chain amino acid aminotransferase: 133817448.
(2) 4-Methyl-2-oxopentanoate + Enzyme N6-(lipoyl)lysine => [Dihydrolipoyllysine-residue (2-methylpropanoyl)transferase] S-(3-methylbutanoyl)dihydrolipoyllysine. 4-Methyl-2-oxopentanoate + Thiamin diphosphate <=> 3-Methyl-1-hydroxybutyl-ThPP + CO2 (R07601, EC 1.2.4.4). Catalysed by 2-oxoisovalerate dehydrogenase E1 component subunit alpha: 133802009, 133802021, 133802089; 2-oxoisovalerate dehydrogenase E1 component subunit beta: 133781410. Then: 3-Methyl-1-hydroxybutyl-ThPP + Enzyme N6-(lipoyl)lysine <=> [Dihydrolipoyllysine-residue (2-methylpropanoyl)transferase] S-(3-methylbutanoyl)dihydrolipoyllysine + Thiamin diphosphate (R07602, EC 1.2.4.4). Catalysed by 2-oxoisovalerate dehydrogenase E1 component subunit alpha: 133802009, 133802021, 133802089; 2-oxoisovalerate dehydrogenase E1 component subunit beta: 133781410.
(3) [Dihydrolipoyllysine-residue (2-methylpropanoyl)transferase] S-(3-methylbutanoyl)dihydrolipoyllysine => 3-Methylbutanoyl-CoA + Enzyme N6-(dihydrolipoyl)lysine. 3-Methylbutanoyl-CoA + Enzyme N6-(dihydrolipoyl)lysine <=> CoA + [Dihydrolipoyllysine-residue (2-methylpropanoyl)transferase] S-(3-methylbutanoyl)dihydrolipoyllysine (R04097, EC 2.3.1.168). Catalysed by 2-oxoisovalerate dehydrogenase E2 component (dihydrolipoyl transacylase): 133819473.
(4) Enzyme N6-(dihydrolipoyl)lysine => Enzyme N6-(lipoyl)lysine. Reaction R07618.
(5) From the product of step 3: 3-Methylbutanoyl-CoA => 3-Methylcrotonyl-CoA. 3-Methylbutanoyl-CoA + FAD <=> 3-Methylcrotonyl-CoA + FADH2 (R04095, EC 1.3.8.7). Catalysed by acyl-CoA dehydrogenase: 133819507.
(6) 3-Methylcrotonyl-CoA => 3-Methylglutaconyl-CoA. ATP + 3-Methylcrotonyl-CoA + HCO3- <=> ADP + Orthophosphate + 3-Methylglutaconyl-CoA (R04138, EC 6.4.1.4). Catalysed by 3-methylcrotonyl-CoA carboxylase alpha subunit: 133791618; 3-methylcrotonyl-CoA carboxylase beta subunit: 133797332.
(7) 3-Methylglutaconyl-CoA <=> (S)-3-Hydroxy-3-methylglutaryl-CoA. Reaction R02085.
(8) (S)-3-Hydroxy-3-methylglutaryl-CoA => Acetoacetate. Reaction R01360.

Further reactions
- 3-Methyl-2-oxobutanoic acid + Thiamin diphosphate => 2-Methyl-1-hydroxypropyl-ThPP. 3-Methyl-2-oxobutanoic acid + Thiamin diphosphate <=> 2-Methyl-1-hydroxypropyl-ThPP + CO2 (R07599, EC 1.2.4.4). Catalysed by 2-oxoisovalerate dehydrogenase E1 component subunit alpha: 133802009, 133802021, 133802089; 2-oxoisovalerate dehydrogenase E1 component subunit beta: 133781410.
- 2-Methyl-1-hydroxypropyl-ThPP + Enzyme N6-(lipoyl)lysine <=> [Dihydrolipoyllysine-residue (2-methylpropanoyl)transferase] S-(2-methylpropanoyl)dihydrolipoyllysine + Thiamin diphosphate (R07600, EC 1.2.4.4). Catalysed by 2-oxoisovalerate dehydrogenase E1 component subunit alpha: 133802009, 133802021, 133802089; 2-oxoisovalerate dehydrogenase E1 component subunit beta: 133781410.
- (S)-3-Methyl-2-oxopentanoic acid + Thiamin diphosphate => 2-Methyl-1-hydroxybutyl-ThPP. (S)-3-Methyl-2-oxopentanoic acid + Thiamin diphosphate <=> 2-Methyl-1-hydroxybutyl-ThPP + CO2 (R07603, EC 1.2.4.4). Catalysed by 2-oxoisovalerate dehydrogenase E1 component subunit alpha: 133802009, 133802021, 133802089; 2-oxoisovalerate dehydrogenase E1 component subunit beta: 133781410.
- Enzyme N6-(lipoyl)lysine + 2-Methyl-1-hydroxybutyl-ThPP => [Dihydrolipoyllysine-residue (2-methylpropanoyl)transferase] S-(2-methylbutanoyl)dihydrolipoyllysine + Thiamin diphosphate. 2-Methyl-1-hydroxybutyl-ThPP + Enzyme N6-(lipoyl)lysine <=> [Dihydrolipoyllysine-residue (2-methylpropanoyl)transferase] S-(2-methylbutanoyl)dihydrolipoyllysine + Thiamin diphosphate (R07604, EC 1.2.4.4). Catalysed by 2-oxoisovalerate dehydrogenase E1 component subunit alpha: 133802009, 133802021, 133802089; 2-oxoisovalerate dehydrogenase E1 component subunit beta: 133781410.
- [Dihydrolipoyllysine-residue (2-methylpropanoyl)transferase] S-(2-methylbutanoyl)dihydrolipoyllysine => (S)-2-Methylbutanoyl-CoA + Enzyme N6-(dihydrolipoyl)lysine. (S)-2-Methylbutanoyl-CoA + Enzyme N6-(dihydrolipoyl)lysine <=> CoA + [Dihydrolipoyllysine-residue (2-methylpropanoyl)transferase] S-(2-methylbutanoyl)dihydrolipoyllysine (R03174, EC 2.3.1.168). Catalysed by 2-oxoisovalerate dehydrogenase E2 component (dihydrolipoyl transacylase): 133819473.
- (S)-2-Methylbutanoyl-CoA => 2-Methylbut-2-enoyl-CoA. (S)-2-Methylbutanoyl-CoA + Acceptor <=> 2-Methylbut-2-enoyl-CoA + Reduced acceptor (R03172, EC 1.3.8.7). Catalysed by acyl-CoA dehydrogenase: 133819507.
- 2-Methylbut-2-enoyl-CoA => (2S,3S)-3-Hydroxy-2-methylbutanoyl-CoA. (2S,3S)-3-Hydroxy-2-methylbutanoyl-CoA <=> 2-Methylbut-2-enoyl-CoA + H2O (R04204, EC 4.2.1.17). Catalysed by enoyl-CoA hydratase: 133819548.
- Acetyl-CoA + Acetoacetyl-CoA => (S)-3-Hydroxy-3-methylglutaryl-CoA. (S)-3-Hydroxy-3-methylglutaryl-CoA + CoA <=> Acetyl-CoA + H2O + Acetoacetyl-CoA (R01978, EC 2.3.3.10). Catalysed by hydroxymethylglutaryl-CoA synthase: 133778311.
- [Dihydrolipoyllysine-residue (2-methylpropanoyl)transferase] S-(2-methylpropanoyl)dihydrolipoyllysine => 2-Methylpropanoyl-CoA + Enzyme N6-(dihydrolipoyl)lysine. 2-Methylpropanoyl-CoA + Enzyme N6-(dihydrolipoyl)lysine <=> CoA + [Dihydrolipoyllysine-residue (2-methylpropanoyl)transferase] S-(2-methylpropanoyl)dihydrolipoyllysine (R02662, EC 2.3.1.168). Catalysed by 2-oxoisovalerate dehydrogenase E2 component (dihydrolipoyl transacylase): 133819473.
- 2-Methylpropanoyl-CoA => 2-Methylprop-2-enoyl-CoA. 2-Methylpropanoyl-CoA + Acceptor <=> 2-Methylprop-2-enoyl-CoA + Reduced acceptor (R02661, EC 1.3.8.7). Catalysed by acyl-CoA dehydrogenase: 133819507.
- 2-Methylprop-2-enoyl-CoA => (S)-3-Hydroxyisobutyryl-CoA. 2-Methylprop-2-enoyl-CoA + H2O <=> (S)-3-Hydroxyisobutyryl-CoA (R04224, EC 4.2.1.17). Catalysed by enoyl-CoA hydratase: 133819548.
- (S)-3-Hydroxyisobutyryl-CoA => (S)-3-Hydroxyisobutyrate. (S)-3-Hydroxyisobutyryl-CoA + H2O <=> CoA + (S)-3-Hydroxyisobutyrate (R05064, EC 3.1.2.4). Catalysed by 3-hydroxyisobutyryl-CoA hydrolase: 133807156.
- (S)-3-Hydroxyisobutyrate <=> (S)-Methylmalonate semialdehyde. (S)-3-Hydroxyisobutyrate + NAD+ <=> (S)-Methylmalonate semialdehyde + NADH + H+ (R05066, EC 1.1.1.31). Catalysed by 3-hydroxyisobutyrate/3-hydroxypropionate dehydrogenase: 133802614.
- (S)-Methylmalonate semialdehyde => Methylmalonate. (S)-Methylmalonate semialdehyde + NAD+ + H2O <=> Methylmalonate + NADH + H+ (R03869, EC 1.2.1.3). Catalysed by aldehyde dehydrogenase family 7 member A1: 133797293.
- Methylmalonate => (R)-Methylmalonyl-CoA. Methylmalonate + CoA + ATP <=> (R)-Methylmalonyl-CoA + AMP + Diphosphate (R03383, EC 6.2.1.-). Catalysed by malonyl-CoA/methylmalonyl-CoA synthetase: 133795760.
- 3-Methylcrotonyl-CoA <=> 3-Hydroxyisovaleryl-CoA. 3-Hydroxyisovaleryl-CoA <=> 3-Methylcrotonyl-CoA + H2O (R04137, EC 4.2.1.17). Catalysed by enoyl-CoA hydratase: 133819548.
- L-Valine <=> 3-Methyl-2-oxobutanoic acid. L-Valine + 2-Oxoglutarate <=> 3-Methyl-2-oxobutanoic acid + L-Glutamate (R01214, EC 2.6.1.42). Catalysed by branched-chain amino acid aminotransferase: 133817448.
- L-Isoleucine <=> (S)-3-Methyl-2-oxopentanoic acid. L-Isoleucine + 2-Oxoglutarate <=> (S)-3-Methyl-2-oxopentanoic acid + L-Glutamate (R02199, EC 2.6.1.42). Catalysed by branched-chain amino acid aminotransferase: 133817448.

Modules complete in this genome
- Leucine degradation, leucine => acetoacetate + acetyl-CoA (M00036)
